One subsystem of EMBL GEMs Microvirgula aerodenitrificans DSM 15089, a genome-scale metabolic model of Microvirgula aerodenitrificans DSM 15089: 19 reactions and 14 genes.
The model file names no subsystems; reactions are grouped by the subsystem or pathway that their identifiers have in BiGG, VMH, KEGG or MetaCyc, so a group may be only a fragment of its pathway.

1. Homoserine O trans acetylase, EC 2.3.1.31
   Acetyl-CoA + L-Homoserine ⇌ CoA + O Acetyl L homoserine  (cytosol)
   Genes: WP_028499307.1 and WP_028499308.1

2. O acetylhomoserine  thiol  lyase, EC 2.5.1.49
   Hydrogen sulfide + O Acetyl L homoserine → Acetate + H+ + L-Homocysteine  (cytosol)
   Genes: WP_028497619.1 or WP_028497647.1

3. Adenosylhomocysteinase, EC 3.3.1.1
   S-Adenosyl-L-homocysteine + H2O ⇌ Adenosine + L-Homocysteine  (cytosol)
   Genes: WP_028500086.1

4. Homocysteine S-methyltransferase, EC 2.1.1.10
   S-Adenosyl-L-methionine + L-Homocysteine → S-Adenosyl-L-homocysteine + H+ + L-Methionine  (cytosol)
   Genes: WP_036385624.1

5. Methionine adenosyltransferase, EC 2.5.1.6
   ATP + H2O + L-Methionine → S-Adenosyl-L-methionine + Phosphate + Diphosphate  (cytosol)
   Genes: WP_028497968.1

6. Methionine oxidation (spontaneous)
   Hydrogen peroxide + L-Methionine → H2O + L-Methionine Sulfoxide  (cytosol)
   Genes: none (spontaneous)

7. L-methionine-S-oxide reductase, EC 1.8.4.14
   L-Methionine Sulfoxide + Reduced thioredoxin → H2O + L-Methionine + Oxidized thioredoxin  (cytosol)
   Genes: WP_028498794.1

8. Methionine oxidation 2 (spontaneous)
   Hydrogen peroxide + L-Methionine → H2O + L-methionine-R-sulfoxide  (cytosol)
   Genes: none (spontaneous)

9. L-methionine-R-sulfoxide reductase, EC 1.8.4.14
   L-methionine-R-sulfoxide + Reduced thioredoxin → H2O + L-Methionine + Oxidized thioredoxin  (cytosol)
   Genes: WP_028498794.1 or (WP_028497554.1 and WP_028500325.1) or (WP_028498404.1 and WP_028500325.1)

10. Homocysteine Methyltransferase, EC 2.1.1.10
   L-Homocysteine + S-Methyl-L-methionine → H+ + 2 L-Methionine  (cytosol)
   Genes: WP_036385624.1

11. Methionine synthase, EC 2.1.1.13
   5-Methyltetrahydrofolate + L-Homocysteine → H+ + L-Methionine + 5,6,7,8-Tetrahydrofolate  (cytosol)
   Genes: WP_028498627.1 or WP_028499730.1

12. METS, EC 2.1.1.13
   5-Methyltetrahydrofolate + L-Homocysteine → L-Methionine + 5,6,7,8-Tetrahydrofolate  (cytosol)
   Genes: WP_028498627.1 or WP_028499730.1

13. Metb1, EC 2.5.1.48
   L-Cysteine + O Acetyl L homoserine → Acetate + L-Cystathionine + H+  (cytosol)
   Genes: WP_028497619.1

14. Cystathionine g lyase, EC 4.4.1.1
   L-Cystathionine + H2O → 2-Oxobutanoate + L-Cysteine + Ammonium  (cytosol)
   Genes: WP_028497619.1

15. O-succinylhomoserine lyase (L-cysteine), EC 2.5.1.48
   L-Cysteine + O-Succinyl-L-homoserine → L-Cystathionine + H+ + Succinate  (cytosol)
   Genes: WP_028497619.1 or (WP_028497619.1 and WP_028499129.1)

16. Cystathionine b-lyase, EC 4.4.1.8
   L-Cystathionine + H2O → L-Homocysteine + Ammonium + Pyruvate  (cytosol)
   Genes: WP_028497619.1

17. Homoserine O-succinyltransferase, EC 2.3.1.46
   L-Homoserine + Succinyl-CoA → CoA + O-Succinyl-L-homoserine  (cytosol)

18. O-succinylhomoserine lyase (H2S), EC 2.5.1.48
   Hydrogen sulfide + O-Succinyl-L-homoserine → H+ + L-Homocysteine + Succinate  (cytosol)
   Genes: WP_028497619.1

19. O succinylhomoserine lyase  elimination   reversible, EC 4.2.99.9
   H2O + O-Succinyl-L-homoserine → 2-Oxobutanoate + H+ + Ammonium + Succinate  (cytosol)
   Genes: WP_028497619.1 or (WP_028497619.1 and WP_028499129.1)

Genes: WP_028500086.1, WP_028497619.1, WP_028497647.1, WP_036385624.1, WP_028499307.1, WP_028499308.1, WP_028497968.1, WP_028498627.1, WP_028499730.1, WP_028498794.1, WP_028497554.1, WP_028500325.1, WP_028498404.1, WP_028499129.1

Subsystem: Methionine Metabolism